Pathway: Chlorocyclohexane and chlorobenzene degradation - Kurthia sp. 11kri321
KEGG pathway kur00361
Organism: Kurthia sp. 11kri321 (Prokaryotes > Bacteria > Bacilli > Kurthia)
Projected from a reference pathway through KEGG orthologs, so not all of it need apply to this organism.
Class: Metabolism > Xenobiotics biodegradation and metabolism

## Reactions
Chloroacetic acid => Glycolate. Chloroacetic acid + H2O <=> Glycolate + Hydrochloric acid (R05287, EC 3.8.1.2). Catalysed by 2-haloacid dehalogenase: ASO14_1337.
4-Chlorocatechol => 5-Chloro-2-hydroxymuconic semialdehyde. 4-Chlorocatechol + Oxygen <=> 5-Chloro-2-hydroxymuconic semialdehyde (R05406, EC 1.13.11.2). Catalysed by catechol 2,3-dioxygenase: ASO14_2209, ASO14_1862.
